FoF1-type ATP synthase in Cytophaga hutchinsonii ATCC 33406

Genome GCF_000014145.1 (Bacteroidota); 8 of 12 orthologous groups present.

- AtpA, FoF1-type ATP synthase, alpha subunit (COG0056; EC 7.1.2.2): CHU_RS00960 (WP_011583591.1, 526 aa)
- AtpD, FoF1-type ATP synthase, beta subunit (COG0055; EC 7.1.2.2): CHU_RS01710 (WP_011583742.1, 501 aa)
- AtpG, FoF1-type ATP synthase, gamma subunit (COG0224; EC 7.1.2.2): CHU_RS00965 (WP_011583592.1, 295 aa)
- AtpH, FoF1-type ATP synthase, delta subunit (COG0712; EC 7.1.2.2): CHU_RS00955 (WP_011583590.1, 182 aa)
- AtpC, FoF1-type ATP synthase, epsilon subunit (COG0355; EC 7.1.2.2): CHU_RS01715 (WP_011583743.1, 80 aa)
- AtpB, FoF1-type ATP synthase, membrane subunit a (COG0356; EC 7.1.2.2): CHU_RS00940 (WP_041932105.1, 355 aa)
- AtpF, FoF1-type ATP synthase, membrane subunit b or b' (COG0711; EC 7.1.2.2): CHU_RS00690 (WP_049755403.1, 1022 aa), CHU_RS00950 (WP_011583589.1, 167 aa)
- AtpE, FoF1-type ATP synthase, membrane subunit c/Archaeal/vacuolar-type H+-ATPase, subunit K (COG0636; EC 7.1.2.2): CHU_RS00945 (WP_011583588.1, 79 aa)
Not found in this genome: AtpI (COG3312), AtpZ (COG5336), Atp1 (COG5756), AtpR (COG5757)
